Gluconeogenesis in Helicobacter apodemus

Class: Carbohydrate biosynthesis. Proteins placed by automatic annotation (unreviewed entries).

Member: pyruvate, water dikinase (EC 2.7.9.2). Genes: ppsA (LS72_007320, A0A4U8UD37)
  pyruvate + ATP + H2O = phosphoenolpyruvate + AMP + phosphate + 2 H(+) [RHEA:11364]
Member: glucose-6-phosphate isomerase (EC 5.3.1.9). Genes: pgi (LS72_009790, A0A4U8UGR9)
  alpha-D-glucose 6-phosphate = beta-D-fructose 6-phosphate [RHEA:11816]
Member: triose-phosphate isomerase (EC 5.3.1.1). Genes: tpiA (LS72_005645, A0A4U8UEK2)
  D-glyceraldehyde 3-phosphate = dihydroxyacetone phosphate [RHEA:18585]
